Pathway: Benzoate degradation - Metallumcola ferriviriculae
KEGG pathway dbc00362
Organism: Metallumcola ferriviriculae (Prokaryotes > Bacteria > Clostridia > Metallumcola)
Projected from a reference pathway through KEGG orthologs, so not all of it need apply to this organism.
Only part of this genome's gene assignments is listed here.
Class: Metabolism > Xenobiotics biodegradation and metabolism

Reactions
Cyclohexane-1-carboxylate => Cyclohexane-1-carbonyl-CoA. Succinyl-CoA + Cyclohexane-1-carboxylate <=> Succinate + Cyclohexane-1-carbonyl-CoA (R13299, EC 2.3.1.315). Catalysed by succinyl-CoA:cyclohexane-1-carboxylate CoA transferase: MFMK1_001871.
4-Hydroxy-2-oxopentanoate => Acetaldehyde + Pyruvate. Acetaldehyde + Pyruvate <=> 4-Hydroxy-2-oxopentanoate (R00750, EC 4.1.3.39). Catalysed by 4-hydroxy 2-oxovalerate aldolase: dmpG (MFMK1_001329).
3-Oxoadipyl-CoA => Succinyl-CoA + Acetyl-CoA. Succinyl-CoA + Acetyl-CoA <=> CoA + 3-Oxoadipyl-CoA (R00829, EC 2.3.1.16). Catalysed by acetyl-CoA acyltransferase: MFMK1_001231.
3-Oxopimeloyl-CoA => Glutaryl-CoA. 3-Oxopimeloyl-CoA + CoA <=> Glutaryl-CoA + Acetyl-CoA (R05586, EC 2.3.1.16). Catalysed by acetyl-CoA acyltransferase: MFMK1_001231.
(S)-3-Hydroxybutanoyl-CoA => Acetoacetyl-CoA. (S)-3-Hydroxybutanoyl-CoA + NADP+ <=> Acetoacetyl-CoA + NADPH + H+ (R01976, EC 1.1.1.157). Catalysed by 3-hydroxybutyryl-CoA dehydrogenase: MFMK1_002128.
Acetoacetyl-CoA => Acetyl-CoA. 2 Acetyl-CoA <=> CoA + Acetoacetyl-CoA (R00238, EC 2.3.1.16, 2.3.1.9). Catalysed by acetyl-CoA C-acetyltransferase: MFMK1_002126; acetyl-CoA acyltransferase: MFMK1_001231.
